A KEGG organism pathway
Organism: Deinococcus rubellus (Prokaryotes > Bacteria > Deinococcota > Deinococcus)
Genes are placed on KEGG's reference pathway by orthology. The organism may not use every step.

[Genes]
* N0D28_06720: TolC family protein [K12340]
* N0D28_15320: TolC family protein [K12340]
* secD (N0D28_06115): protein translocase subunit SecD [K12257]
* secE (N0D28_13365): preprotein translocase subunit SecE [K03073]
* secG (N0D28_08710): preprotein translocase subunit SecG [K03075]
* secY (N0D28_03205): preprotein translocase subunit SecY [K03076]
* yidC (N0D28_12230): membrane protein insertase YidC [K03217]
* secA (N0D28_05240): preprotein translocase subunit SecA [K03070; EC 7.4.2.8]
* ftsY (N0D28_07945): signal recognition particle-docking protein FtsY [K03110]
* ffh (N0D28_06465): signal recognition particle protein [K03106; EC 3.6.5.4]
* tatA (N0D28_05210): twin-arginine translocase TatA/TatE family subunit [K03116]
* N0D28_06595: twin-arginine translocase TatA/TatE family subunit [K03116]
* tatC (N0D28_06590): twin-arginine translocase subunit TatC [K03118]

The pathway described above: Bacterial secretion system - Deinococcus rubellus
KEGG pathway drb03070
Class: Environmental Information Processing > Membrane transport
